Complement activation
Equus caballus pathway, WikiPathways WP545
This pathway was inferred from Homo sapiens pathway WP545.gpml (WP545_r139595) with a 95.0% conversion rate.
Classified as: classical complement pathway

The complement system is a biochemical cascade that helps, or complements, the ability of antibodies to clear pathogens from an organism. It is part of the immune system called the innate immune system that is not adaptable and does not change over the course of an individual's lifetime. However, it can be recruited and brought into action by the adaptive immune system. The classical pathway of activation of the complement system is a group of blood proteins that mediate the specific antibody response. [source: Wikipedia]

The classical pathway begins with circulating C1Q binding to an antigen on the surface of a pathogen, which goes on to active and recruit 2 copies of each C1R and C1S, forming a C1 complex. The activated C1 complex cleaves C2 and C4. Activated cleavage products C2A and C4B combine to form  C3 convertase, which cleaves C3. The cleavage product C3B joins the complex to form C5 convertase, which cleaves C5. The cleavage product C5B joins C6, C7, C8 and multiple copies of C9 to form the membrane attack complex, which forms a channel for water to flood into the target cell, leading to osmotic lysis. The decay accelerating factor (DAF) inhibits C3 convertase.

The lectin pathway involves mannose-binding lectin (MBL) binding the surface of the pathogen instead of C1Q. MBL-associated serine proteases MASP1 and MASP1 can cleave C2 and C4 in place of the C1 complex, leading to the formation of C3 convertase and the subsequent cascade.

The alternative pathway relies on the spontaneous hydrolysis of C3 and the cleavage of factor B (CFB) by factor D (CFD), which form an alternative C3 convertase stabilized by factor P (CFP). Additional copies of the cleavage product C3B are recruited to the complex, resulting in an alternative C5 convertase, which cleaves C5 and contributes C5B to the formation of the membrane attack complex.

Proteins on this pathway have targeted assays available via the CPTAC Assay Portal

How the pathway is wired:
- (MASP2, MASP1) leads to C2
- (MASP2, MASP1) leads to C4B (LOC100059239):C4A (LOC100059239) complex
- C2 binds C2:C4B (LOC100059239) complex
- C2:C4B (LOC100059239) complex leads to C3 (inhibited by CD55)
- C2:C4B (LOC100059239) complex binds C3B:C2:C4B (LOC100059239) complex
- C3 binds C3B:C2:C4B (LOC100059239) complex
- C3B:C2:C4B (LOC100059239) complex leads to C5
- C5 binds C8A:C9:C8B:C6:C7:C5:C8G complex
- C1QB:C1QA:C1QC complex binds C1QB:C1QC:C1QA:C1R:C1S complex (with C1S, C1R)
- C1QB:C1QC:C1QA:C1R:C1S complex leads to C2
- C1QB:C1QC:C1QA:C1R:C1S complex leads to C4B (LOC100059239):C4A (LOC100059239) complex
- C4B (LOC100059239) binds C2:C4B (LOC100059239) complex
- H₂O leads to H₂O (dashed line)
- Hydrolysis leads to C3
- C3 binds C3B:CFBb:CFP complex
- C3B:CFBb:CFP complex leads to C3
- C3 binds 2xC3B:CFBb:CFP complex
- 2xC3B:CFBb:CFP complex leads to C5
- CFD leads to CFB
- CFB binds C3B:CFBb:CFP complex

Members (22): C1S, C1QB, C1R, C1QA, C1QC, C8A, MASP2, C2, C3, C9, C8B, C6, LOC100059239, CD55, C7, C5, C3B, C8G, MASP1, CFB, CFD, CFP

Compounds: H₂O (HMDB0002111)

Diagram labels: Lectin pathway; Classical pathway; Antigen / antibody complex; C3 convertase; C5 convertase; C1 complex; Aggregated IgG, IgM-antigen complex, polyanions, RNA, DNA lipopolysaccharides; Osmotic lysis; Pathogenic bacterial cell; Membrane attack complex; Alternative pathway
Notes on components:
- C1QA: update: C1QA HUMAN
- C1QC: update C1QC HUMAN
References:
- Brook E et al. (2005) Opportunities for new therapies based on the natural regulators of complement activation. Ann N Y Acad Sci. PMID 16387686